Organism: Rattus norvegicus (translated from human by orthology)
Evidence: text mining, prediction, high-throughput screens or automatic expansion of pathway diagrams; not curated as such by hand

Text-mined or predicted regulation:
Transcription factors without a cited paper, each regulates transcription of [this gene product]: A0A8I5ZMQ8, A6IHU9, Egr1, Esr1, Fos, Gata3, Hnf4a, Mitf, Tfap2c [PAZAR, DoRothEA confidence D]; A6HB98, A6HID6, Arnt, Mafg, Ncoa2, Ncoa3, Nme2, Pax8, Znf750 [ReMap, DoRothEA confidence D]; A6K0R2 [JASPAR, ReMap, DoRothEA confidence C]; Foxa1 [HOCOMOCO, PAZAR, ReMap, DoRothEA confidence B]

Target: Spag17
Identifier: M0R8D9